Pathway: Pyruvate metabolism - Citrobacter rodentium
KEGG pathway cro00620
Organism: Citrobacter rodentium (Prokaryotes > Bacteria > Enterobacteria > Citrobacter)
The steps and any description are KEGG's general ones. This genome's genes are matched to them by orthology.
Class: Metabolism > Carbohydrate metabolism

[Pyruvate oxidation, pyruvate => acetyl-CoA (module M00307, complete in this genome)]
Step 1: Pyruvate + Thiamin diphosphate => 2-(alpha-Hydroxyethyl)thiamine diphosphate. Pyruvate + Thiamin diphosphate <=> 2-(alpha-Hydroxyethyl)thiamine diphosphate + CO2 (R00014, EC 1.2.4.1). Catalysed by pyruvate dehydrogenase E1 component: aceE (ROD_01201).
Step 2: 2-(alpha-Hydroxyethyl)thiamine diphosphate + Enzyme N6-(lipoyl)lysine <=> [Dihydrolipoyllysine-residue acetyltransferase] S-acetyldihydrolipoyllysine + Thiamin diphosphate (R03270, EC 1.2.4.1). Catalysed by pyruvate dehydrogenase E1 component: aceE.
Step 3: [Dihydrolipoyllysine-residue acetyltransferase] S-acetyldihydrolipoyllysine <=> Acetyl-CoA + Enzyme N6-(dihydrolipoyl)lysine. Acetyl-CoA + Enzyme N6-(dihydrolipoyl)lysine <=> CoA + [Dihydrolipoyllysine-residue acetyltransferase] S-acetyldihydrolipoyllysine (R02569, EC 2.3.1.12). Catalysed by pyruvate dehydrogenase E2 component (dihydrolipoyllysine-residue acetyltransferase): aceF (ROD_01211).
* Alternative to steps 1-3: Pyruvate => Acetyl-CoA. Pyruvate + CoA + NAD+ <=> Acetyl-CoA + CO2 + NADH + H+ (R00209, EC 1.2.1.104). Catalysed by pyruvate dehydrogenase E1 component: aceE; dihydrolipoyl dehydrogenase: lpdA (ROD_01221); pyruvate dehydrogenase E2 component (dihydrolipoyllysine-residue acetyltransferase): aceF. Alternatively: 2 Reduced ferredoxin + Acetyl-CoA + CO2 + 2 H+ <=> 2 Oxidized ferredoxin + Pyruvate + CoA (R01196, EC 1.2.7.1). Catalysed by pyruvate-ferredoxin/flavodoxin oxidoreductase: ROD_16441. Alternatively: Pyruvate + CoA + Oxidized flavodoxin <=> Acetyl-CoA + CO2 + Reduced flavodoxin (R10866, EC 1.2.8.1). Catalysed by pyruvate-ferredoxin/flavodoxin oxidoreductase: ROD_16441.
Step 4: Enzyme N6-(dihydrolipoyl)lysine <=> Enzyme N6-(lipoyl)lysine. Enzyme N6-(dihydrolipoyl)lysine + NAD+ <=> Enzyme N6-(lipoyl)lysine + NADH + H+ (R07618, EC 1.8.1.4). Catalysed by dihydrolipoyl dehydrogenase: lpdA.

[Phosphate acetyltransferase-acetate kinase pathway, acetyl-CoA => acetate (module M00579, complete in this genome)]
Step 1: Acetyl-CoA <=> Acetyl phosphate. Acetyl-CoA + Orthophosphate <=> CoA + Acetyl phosphate (R00230, EC 2.3.1.8). Catalysed by phosphotransacetylase: eutD (ROD_24061); phosphate acetyltransferase: pta (ROD_26991).
Step 2: Acetyl phosphate <=> Acetate. ATP + Acetate <=> ADP + Acetyl phosphate (R00315, EC 2.7.2.1). Catalysed by acetate kinase: ackA (ROD_26981).

[CAM (Crassulacean acid metabolism), dark (module M00168, complete in this genome)]
Step 1: Phosphoenolpyruvate + CO2 => Oxaloacetate. Orthophosphate + Oxaloacetate <=> H2O + Phosphoenolpyruvate + CO2 (R00345, EC 4.1.1.31). Catalysed by phosphoenolpyruvate carboxylase: ppc (ROD_37891).
Step 2: Oxaloacetate <=> (S)-Malate. (S)-Malate + NAD+ <=> Oxaloacetate + NADH + H+ (R00342, EC 1.1.1.37). Catalysed by malate dehydrogenase: mdh (ROD_45871).

[Further reactions]
* (S)-Malate <=> Pyruvate + CO2. (S)-Malate + NADP+ <=> Pyruvate + CO2 + NADPH + H+ (R00216, EC 1.1.1.40). Catalysed by malate dehydrogenase (oxaloacetate-decarboxylating)(NADP+): maeB (ROD_24111).
* Pyruvate <=> Phosphoenolpyruvate. ATP + Pyruvate + H2O <=> AMP + Phosphoenolpyruvate + Orthophosphate (R00199, EC 2.7.9.2). Catalysed by pyruvate, water dikinase: ppsA (ROD_13541).
* Phosphoenolpyruvate => Pyruvate. ATP + Pyruvate <=> ADP + Phosphoenolpyruvate (R00200, EC 2.7.1.40). Catalysed by pyruvate kinase: pykF (ROD_13741), pykA (ROD_18941).
* Acetyl phosphate => Acetate. Acetyl phosphate + H2O <=> Acetate + Orthophosphate (R00317, EC 3.6.1.7). Catalysed by acylphosphatase: ROD_10301.
* Acetyl-CoA + Formate <=> Pyruvate. Acetyl-CoA + Formate <=> CoA + Pyruvate (R00212, EC 2.3.1.54). Catalysed by formate C-acetyltransferase: pflB (ROD_09721), tdcE (ROD_47631).
* Acetate <=> Acetyl adenylate. ATP + Acetate <=> Diphosphate + Acetyl adenylate (R00316, EC 6.2.1.1). Catalysed by acetyl-CoA synthetase: acs (ROD_34571).
* Acetyl adenylate <=> Acetyl-CoA. Acetyl adenylate + CoA <=> AMP + Acetyl-CoA (R00236, EC 6.2.1.1). Catalysed by acetyl-CoA synthetase: acs.
* Acetyl-CoA => Acetoacetyl-CoA. 2 Acetyl-CoA <=> CoA + Acetoacetyl-CoA (R00238, EC 2.3.1.9). Catalysed by acetyl-CoA C-acetyltransferase: ROD_28981.
* Acetyl-CoA => (S)-Malate. (S)-Malate + CoA <=> Acetyl-CoA + H2O + Glyoxylate (R00472, EC 2.3.3.9). Catalysed by malate synthase: aceB (ROD_37431).
* (S)-Malate <=> Pyruvate. (S)-Malate + NAD+ <=> Pyruvate + CO2 + NADH + H+ (R00214, EC 1.1.1.38). Catalysed by malate dehydrogenase (oxaloacetate-decarboxylating): sfcA (ROD_15561).
* Pyruvate => Acetate. Pyruvate + Ubiquinone + H2O <=> Acetate + Ubiquinol + CO2 (R03145, EC 1.2.5.1). Catalysed by pyruvate dehydrogenase (quinone): poxB (ROD_08811).
* Acetyl-CoA => Malonyl-CoA. ATP + Acetyl-CoA + HCO3- <=> ADP + Orthophosphate + Malonyl-CoA (R00742, EC 6.4.1.2). Catalysed by acetyl-CoA carboxylase, biotin carboxylase subunit: accC (ROD_45581); acetyl-CoA carboxylase carboxyl transferase subunit alpha: accA (ROD_01881); acetyl-CoA carboxylase carboxyl transferase subunit beta: accD (ROD_27281); acetyl-CoA carboxylase biotin carboxyl carrier protein: accB (ROD_45591).
* Acetyl-CoA => alpha-Isopropylmalate. alpha-Isopropylmalate + CoA <=> Acetyl-CoA + 3-Methyl-2-oxobutanoic acid + H2O (R01213, EC 2.3.3.13). Catalysed by 2-isopropylmalate synthase: leuA (ROD_00821).
* Pyruvate <=> (R)-Lactate. (R)-Lactate + Quinone <=> Pyruvate + Hydroquinone (R11591, EC 1.1.5.12). Catalysed by D-lactate dehydrogenase (quinone): dld (ROD_22521).
* (R)-Lactate <=> Pyruvate. (R)-Lactate + NAD+ <=> Pyruvate + NADH + H+ (R00704, EC 1.1.1.28). Catalysed by D-lactate dehydrogenase (quinone): dld; D-lactate dehydrogenase: ldhA (ROD_16401).
* Oxaloacetate <=> Phosphoenolpyruvate. ATP + Oxaloacetate <=> ADP + Phosphoenolpyruvate + CO2 (R00341, EC 4.1.1.49). Catalysed by phosphoenolpyruvate carboxykinase (ATP): pckA (ROD_44211).
* Phosphoenolpyruvate => Pyruvate. Nucleoside triphosphate + Pyruvate <=> NDP + Phosphoenolpyruvate (R02320, EC 2.7.1.40). Catalysed by pyruvate kinase: pykF, pykA.
* (S)-Malate <=> Fumarate. (S)-Malate <=> Fumarate + H2O (R01082, EC 4.2.1.2). Catalysed by fumarate hydratase D: ROD_13791; fumarate hydratase, class I: fumA (ROD_14521), fumB (ROD_34851); fumarate hydratase, class II: fumC (ROD_14531).
* Fumarate => Succinate. Quinone + Succinate <=> Hydroquinone + Fumarate (R02164, EC 1.3.5.1). Catalysed by succinate dehydrogenase flavoprotein subunit: frdA (ROD_32181); succinate dehydrogenase iron-sulfur subunit: frdB (ROD_32171); succinate dehydrogenase subunit C: frdC (ROD_32161); succinate dehydrogenase subunit D: frdD (ROD_32151).
* (S)-Malate <=> Oxaloacetate. (S)-Malate + FAD <=> Oxaloacetate + FADH2 (R01257, EC 1.1.5.4). Catalysed by malate dehydrogenase (quinone): mqo (ROD_23411).
* Ethanol <=> Acetaldehyde. Ethanol + NADP+ <=> Acetaldehyde + NADPH + H+ (R00746, EC 1.1.1.2). Catalysed by alcohol/geraniol dehydrogenase (NADP+): ROD_33301; alcohol dehydrogenase (NADP+): ROD_03821.
* Acetaldehyde <=> Acetyl-CoA. Acetaldehyde + CoA + NAD+ <=> Acetyl-CoA + NADH + H+ (R00228, EC 1.2.1.10). Catalysed by aldehyde dehydrogenase: eutE (ROD_24031); acetaldehyde dehydrogenase / alcohol dehydrogenase: adh (ROD_08021), adhE (ROD_17681).
* Acetaldehyde <=> Acetate. Acetaldehyde + NADP+ + H2O <=> Acetate + NADPH + H+ (R00711, EC 1.2.1.-). Catalysed by aldehyde dehydrogenase: aldB (ROD_42301).
* Ethanol <=> Acetaldehyde. Ethanol + NAD+ <=> Acetaldehyde + NADH + H+ (R00754, EC 1.1.1.1). Catalysed by alcohol dehydrogenase: ROD_38501; S-(hydroxymethyl)glutathione dehydrogenase / alcohol dehydrogenase: adhC (ROD_16171); alcohol dehydrogenase: eutG (ROD_24011); acetaldehyde dehydrogenase / alcohol dehydrogenase: adh, adhE; alcohol dehydrogenase: ROD_38501, ROD_42281.
* (R)-S-Lactoylglutathione => (R)-Lactate. (R)-S-Lactoylglutathione + H2O <=> Glutathione + (R)-Lactate (R01736, EC 3.1.2.6). Catalysed by hydroxyacylglutathione hydrolase: gloB (ROD_02171), ROD_09961.
* (R)-Lactaldehyde <=> Methylglyoxal. (R)-Lactaldehyde + NAD+ <=> Methylglyoxal + NADH + H+ (R02527, EC 1.1.1.79). Catalysed by glyoxylate/hydroxypyruvate reductase: ROD_10911.
* Methylglyoxal => Pyruvate. Methylglyoxal + NAD+ + H2O <=> Pyruvate + NADH + H+ (R00203, EC 1.2.1.22). Catalysed by lactaldehyde dehydrogenase / glycolaldehyde dehydrogenase: aldA (ROD_16231).
* (S)-Lactaldehyde => (S)-Lactate. (S)-Lactaldehyde + NAD+ + H2O <=> (S)-Lactate + NADH + H+ (R01446, EC 1.2.1.22). Catalysed by lactaldehyde dehydrogenase / glycolaldehyde dehydrogenase: aldA.
* (R)-S-Lactoylglutathione <=> Methylglyoxal. (R)-S-Lactoylglutathione <=> Glutathione + Methylglyoxal (R02530, EC 4.4.1.5). Catalysed by lactoylglutathione lyase: gloA (ROD_14181).

[Other genes on the map]
* tkrA (ROD_42531): 2-ketogluconate reductase [K00090; EC 1.1.1.79, 1.1.1.81, 1.1.1.215]
* ROD_18361: putative hydrolase [K29029; EC 5.3.2.2]

[Compounds on the reference map, across all species]
Pyruvate; Acetyl-CoA; Acetate; Oxaloacetate; Succinate; Formate; Thiamin diphosphate; Phosphoenolpyruvate; Malonyl-CoA; Acetaldehyde; Fumarate; (S)-Malate; (S)-Lactate; Acetyl phosphate; (R)-Lactate; Acetoacetyl-CoA; (S)-Lactaldehyde; Ethanol; Methylglyoxal; (R)-Lactaldehyde; (R)-2-Hydroxybutane-1,2,4-tricarboxylate; (R)-2-Ethylmalate; alpha-Isopropylmalate; Acetylenedicarboxylate; (R)-S-Lactoylglutathione; 2-Hydroxyethylenedicarboxylate; 2-(alpha-Hydroxyethyl)thiamine diphosphate; Acetyl adenylate; 2-Propylmalate; Enzyme N6-(lipoyl)lysine; Enzyme N6-(dihydrolipoyl)lysine; [Dihydrolipoyllysine-residue acetyltransferase] S-acetyldihydrolipoyllysine

[Modules complete in this genome]
* Phosphate acetyltransferase-acetate kinase pathway, acetyl-CoA => acetate (M00579)
* CAM (Crassulacean acid metabolism), dark (M00168)
* Pyruvate oxidation, pyruvate => acetyl-CoA (M00307)

[Related pathways]
* Glycolysis / Gluconeogenesis; Citrate cycle (TCA cycle); Fatty acid biosynthesis; Alanine, aspartate and glutamate metabolism; Glycine, serine and threonine metabolism; Valine, leucine and isoleucine biosynthesis; Lysine biosynthesis; Glyoxylate and dicarboxylate metabolism; Propanoate metabolism; Butanoate metabolism; Nicotinate and nicotinamide metabolism
